One subsystem of KBase model GCF_000317065.1, a genome-scale metabolic model of Thalassoporum mexicanum PCC 7367: 13 reactions and 15 genes.
The model file names no subsystems; reactions are grouped by the subsystem or pathway that their identifiers have in BiGG, VMH, KEGG or MetaCyc, so a group may be only a fragment of its pathway.

1. N-Acetyl-D-glucosamine-6-phosphate amidohydrolase, EC 3.5.1.25
   H2O + N-Acetyl-D-glucosamine 6-phosphate <=> Acetate + D-Glucosamine phosphate  (cytosol)
   Genes: PSE7367_RS06500
   KEGG R02059

2. D-Glucosamine 1-phosphate 1,6-phosphomutase, EC 5.4.2.10
   D-Glucosamine1-phosphate <=> D-Glucosamine phosphate  (cytosol)
   Genes: PSE7367_RS05285 and PSE7367_RS04280
   KEGG R02060

3. UDP-6-sulfo-6-deoxyglucose sulfohydrolase, EC 3.13.1.1
   UDP-glucose + Sulfite <=> H2O + UDP-6-sulfoquinovose  (cytosol)
   Genes: PSE7367_RS07805
   KEGG R05775

4. UDP-N-acetylmuramate:NADP+ oxidoreductase, EC 1.1.1.158, 1.3.1.98
   NADP + UDP-MurNAc <=> NADPH + H+ + UDP-N-acetylglucosamine enolpyruvate  (cytosol)
   Genes: PSE7367_RS06520 and PSE7367_RS05540
   KEGG R03192

5. Phosphoenolpyruvate:UDP-N-acetyl-D-glucosamine 1-carboxyvinyl-transferase, EC 2.5.1.7
   UDP-N-acetylglucosamine + Phosphoenolpyruvate <=> Phosphate + UDP-N-acetylglucosamine enolpyruvate  (cytosol)
   Genes: PSE7367_RS05550 and PSE7367_RS11270
   KEGG R00660

6. chitobiose N-acetylglucosaminohydrolase, EC 3.2.1.52
   H2O + Chitobiose => 2 N-Acetyl-D-glucosamine  (cytosol)
   Genes: PSE7367_RS09825 and PSE7367_RS13350
   KEGG R00022

7. Acetyl-CoA:D-glucosamine-1-phosphate N-acetyltransferase, EC 2.3.1.157
   Acetyl-CoA + D-Glucosamine1-phosphate => CoA + H+ + N-Acetyl-D-glucosamine1-phosphate  (cytosol)
   Genes: PSE7367_RS15535
   KEGG R05332

8. UTP:N-acetyl-alpha-D-glucosamine-1-phosphate uridylyltransferase, EC 2.7.7.23
   UTP + N-Acetyl-D-glucosamine1-phosphate <=> PPi + UDP-N-acetylglucosamine  (cytosol)
   Genes: PSE7367_RS15535
   KEGG R00416

9. UDP-N-acetyl-D-glucosamine 2-epimerase, EC 3.2.1.183, 5.1.3.14
   H2O + UDP-N-acetylglucosamine => UDP + N-Acetyl-D-mannosamine  (cytosol)
   Genes: PSE7367_RS07465
   KEGG R00414

10. phosphoenolpyruvate:N-acetyl-D-mannosamine C-(1-carboxyvinyl)transferase (phosphate-hydrolysing, 2-carboxy-2-oxoethyl-forming), EC 2.5.1.56, 4.1.3.19
   H2O + Phosphoenolpyruvate + N-Acetyl-D-mannosamine => Phosphate + Neu5Ac  (cytosol)
   Genes: PSE7367_RS06165
   KEGG R01804

11. CTP:N-acetylneuraminate cytidylyltransferase, EC 2.7.7.43
   CTP + Neu5Ac => PPi + H+ + CMP-N-acetylneuraminate  (cytosol)
   Genes: PSE7367_RS06915
   KEGG R01117

12. UDP-N-acetyl-D-glucosamine 4-epimerase, EC 5.1.3.2, 5.1.3.7
   UDP-N-acetylglucosamine <=> UDP-N-acetyl-D-galactosamine  (cytosol)
   Genes: PSE7367_RS10525
   KEGG R00418

13. UDP-N-acetyl-D-glucosamine 2-epimerase, EC 5.1.3.14
   UDP-N-acetylglucosamine <=> UDP-N-acetyl-D-mannosamine  (cytosol)
   Genes: PSE7367_RS07465
   KEGG R00420

Genes: PSE7367_RS06915, PSE7367_RS07465, PSE7367_RS10525, PSE7367_RS06500, PSE7367_RS06165, PSE7367_RS07805, PSE7367_RS06520, PSE7367_RS05540, PSE7367_RS05550, PSE7367_RS11270, PSE7367_RS09825, PSE7367_RS13350, PSE7367_RS15535, PSE7367_RS05285, PSE7367_RS04280

Subsystem: Amino sugar and nucleotide sugar metabolism